xylan biosynthesis

Organism: Brassica rapa FPsc
Source: Brapa_fpscCyc enzyme list, placed on PMN pathways by enzyme name (computationally predicted pathway/genome database)

Identifier: PWY-5800
Pathway class: Secondary Cell Wall
Linked pathways: UDP-α-D-xylose -> UDP-α-D-xylose biosynthesis
Evidence in the reference record: experimental
References: PMID 17944810

Summary (from the reference record of this pathway):
Xylans are a major group of hemicellulose present in the plant cell wall especially in the secondary cell wall and considered to be the second most abundant biopolymer in the plant kingdom. They consist of an β-(1- 4) linked D-xylosyl back bone partially substituted on C2 or C3 position with α- linked L-arabinose or acetyl esters or 4-O-methyl D-glucuronate or D-glucuronate. The ratio and type of substitution vary from plant to plant and even between cell types with in the same plant. While the primary cell walls of dicot plants have α-D-glucuronate (GlcA) and/or 4-O-methyl-α-D-glucuronate (4-O-Me-GlcA) residues as at O-2 of one out of every 6 to 12 xylosyl residue, the xylans in primary walls of grasses have abundant α-L-arabinofuranosyl side chains attached through (1-3) and (1-2) linkages and have only a small amount of glucuronosyl side chains[PMID 11469588].

Reactions in order:
1. UDP-α-D-xylose + a (1→4)-β-D-xylan => UDP + a (1→4)-β-D-xylan (EC 2.4.2.24; RXN-9104)
   enzyme: alpha-xylosyltransferase, encoded by Brara.J00126, Brara.D02003, Brara.E01734, Brara.F03926, Brara.E01081, Brara.G00839, Brara.H02043, Brara.B00684, Brara.G01186, Brara.E00790, Brara.E03541, Brara.A00005, Brara.J01840, Brara.A03847, Brara.A00158
2. UDP-α-D-glucuronate + a (1→4)-β-D-xylan => a glucuronoxylan + UDP (EC 2.4.1; RXN-9094)
   no enzyme is linked to this step in the database
3. UDP-β-L-arabinopyranose + a (1→4)-β-D-xylan => an arabinoxylan + UDP (EC 2.4.2; RXN-9093)
   no enzyme is linked to this step in the database
   follows step 1

Genes (15): Brara.J00126, Brara.D02003, Brara.E01734, Brara.F03926, Brara.E01081, Brara.G00839, Brara.H02043, Brara.B00684, Brara.G01186, Brara.E00790, Brara.E03541, Brara.A00005, Brara.J01840, Brara.A03847, Brara.A00158
